purine deoxyribonucleosides salvage

Organism: Oropetium thomaeum
Source: OthomaeumCyc enzyme list, placed on PMN pathways by enzyme name (computationally predicted pathway/genome database)

Identifier: PWY-7224
Pathway class: Metabolic Clusters; Purine Nucleotide Salvage
Evidence in the reference record: experimental

Summary (from the reference record of this pathway):
General Background Deoxyribonucleotides are synthesised de novo at the diphosphate level through reduction of the 2’-hydroxyl group of the corresponding ribonucleotides (see adenosine deoxyribonucleotides de novo biosynthesis II and guanosine deoxyribonucleotides de novo biosynthesis II). This reduction is mediated by the key enzyme ribonucleoside-diphosphate reductase. The de novo synthesis of ribonucleotides is very expensive, and organisms have adapted to salvage potential precursors from their environment. Since nucleotides can not be imported into the cell due to the negative charge of the phosphate groups, salvage is limited to free bases and nucleosides. Salvage is very important for many types of organisms and cells. It has been shown that in quiescent or terminally differentiated mammalian cells, resting in the G0 phase, ribonucleotide reductase is not produced due to a block during transcription and the cells rely on salvage for deoxyribonucleotides for DNA repair [PMID 3044582, 1696835]. Similarly, the salvage pathway is the sole provider of deoxyribonucleotides to be used in DNA repair or mitochondrial DNA replication in G1 cells. The deoxyribonucleosides enter through the cell membrane by facilitated diffusion via a low affinity, high capacity, non-concentrative nucleoside carrier protein with a wide specificity, possessed by almost all animal cells [PMID 3048401]. The next step in the salvage pathway is the phosphorylation of the nucleosides to monophosphates. Once phosphorylation occurs, the nucleotides are trapped intracellularly due to their negative charge. About This Pathway The salvage of purine deoxynucleosides to deoxynucleotides is common, but not universal. For example, the yeast Saccharomyces cerevisiae does not have the enzymes that phosphorylate purine deoxynucleosides to deoxynucleoside monophopsphates, and thus is not able to utilize this salvage pathway. Mammalian cells contain four principal nucleoside kinase salvage enzymes, namely deoxycytidine kinase (DCK, EC 2.7.1.74), thymidine kinases 1 and 2 (TK1 and TK2, EC 2.7.1.21), and deoxyguanosine kinase (DGUOK, EC 2.7.1.113). In addition, adenosine kinase (ADK, EC 2.7.1.20) should also be considered a deoxyribonucleoside salvage enzyme, because it is can phosphorylate 2'-deoxyadenosine, although with much lower efficiency that the other enzymes [PMID 7494863]. The phosphorylation of purine deoxyribonucleosides in mammalian cells is mediated predominantly by two of these enzymes, the cytosolic deoxycytidine kinase (DCK) and the mitochondrial deoxyguanosine kinase (DGUOK). The mitochondrial deoxyguanosine kinase is responsible for phosphorylation of purine deoxyribonucleosides in the mitochondrial matrix. It phosphorylate 2'-deoxyguanosine and 2'-deoxyinosine with high affinity (Km < 25 μM) and 2'-deoxyadenosine with lower affinity (Km > 60 μM) [PMID 6295492]. Despite of its name, deoxycytidine kinase catalyzes the phosphorylation of not only 2'-deoxycytidine but also 2'-deoxyadenosine and 2'-deoxyguanosine [PMID 3030413, 7494863]. The enzyme can utilize either ATP or UTP as phosphoryl donors, and based on comparison of in vitro kinetic data of cytarabine phosphorylation by both compounds it has been suggested that UTP is the in vivo relevant donor [PMID 2021937, 1406603]. While there do not appear to exist dedicated enzymes that catalyze the phosphorylation of deoxyribonucleoside 5'-monophosphates to the diphosphate form, the enzymes that catalyze the phosphorylation of ribonucleoside monophosphates, namely adenylate kinase (EC 2.7.4.3) and guanylate kinase (EC 2.7.4.8), appear to also catalyze the reaction with the deoxynucleotides in all species studied so far [PMID 11008000]. Once the diphosphate forms are generated, they are phosphorylated to the triphosphate forms by the broad-substrate range nucleoside-diphosphate kinase (EC 2.7.4.6) [PMID 1659321, 12009894].

Reactions in order:
1. 2'-deoxyadenosine + ATP => H+ + dAMP + ADP (EC 2.7.1.74, 2.7.1.76, 2.7.1.145; DEOXYADENOSINE-KINASE-RXN)
   enzyme: 2'-deoxyadenosine kinase, encoded by Oropetium_20150105_05024
2. ATP + dAMP => ADP + dADP (EC 2.7.4.13, 2.7.4.11; DEOXYADENYLATE-KINASE-RXN)
   no enzyme is linked to this step in the database
3. ATP + dADP => ADP + dATP (EC 2.7.4.6; DADPKIN-RXN)
   no enzyme is linked to this step in the database
4. 2'-deoxyguanosine + ATP => H+ + dGMP + ADP (EC 2.7.1.74, 2.7.1.113, 2.7.1.145; DEOXYGUANOSINE-KINASE-RXN)
   enzyme: 2'-deoxyguanosine kinase, encoded by Oropetium_20150105_05024
5. ATP + dGMP <=> ADP + dGDP (EC 2.7.4.13, 2.7.4.12; GMKALT-RXN)
   no enzyme is linked to this step in the database
6. ATP + dGDP => ADP + dGTP (EC 2.7.4.6; DGDPKIN-RXN)
   no enzyme is linked to this step in the database

Genes (1): Oropetium_20150105_05024
